Organism: Thomasclavelia spiroformis DSM 1552. Proteins placed by automatic annotation (unreviewed entries).

Sub-pathway: L-homoserine from L-aspartate
Step 1 of 3: aspartate kinase (EC 2.7.2.4). Genes: CLOSPI_00206 (B1BZ49), CLOSPI_00493 (B1BZW6)
  L-aspartate + ATP = 4-phospho-L-aspartate + ADP [RHEA:23776]
Step 2 of 3: aspartate-semialdehyde dehydrogenase (EC 1.2.1.11). Genes: asd (CLOSPI_00205, B1BZ48)
  L-aspartate 4-semialdehyde + phosphate + NADP(+) = 4-phospho-L-aspartate + NADPH + H(+) [RHEA:24284]
Step 3 of 3: homoserine dehydrogenase (EC 1.1.1.3). Genes: CLOSPI_00207 (B1BZ50)
  L-homoserine + NADP(+) = L-aspartate 4-semialdehyde + NADPH + H(+) [RHEA:15761]

Sub-pathway: L-methionine from L-homocysteine (MetH route)
Step 1 of 1: methionine synthase (EC 2.1.1.13). Genes: CLOSPI_00933 (B1C150)
  (6S)-5-methyl-5,6,7,8-tetrahydrofolate + L-homocysteine = (6S)-5,6,7,8-tetrahydrofolate + L-methionine [RHEA:11172]

Sub-pathway: O-acetyl-L-homoserine from L-homoserine
Step 1 of 1: homoserine O-acetyltransferase (EC 2.3.1.31). Genes: metA (CLOSPI_01697, B1C382)
  L-homoserine + acetyl-CoA = O-acetyl-L-homoserine + CoA [RHEA:13701]

Pathway: L-methionine biosynthesis via de novo pathway (amino-acid biosynthesis) in Thomasclavelia spiroformis DSM 1552.
